Succinyl-CoA degradation in Patagioenas fasciata monilis

Class: Ketone metabolism. Proteins placed by automatic annotation (unreviewed entries).

Sub-pathway: acetoacetyl-CoA from succinyl-CoA
Step 1 of 1: 3-oxoacid CoA-transferase (EC 2.8.3.5). Genes: OXCT1 (AV530_000341, A0A1V4KDL7)
  a 3-oxo acid + succinyl-CoA = a 3-oxoacyl-CoA + succinate [RHEA:24564]
  acetoacetate + succinyl-CoA = acetoacetyl-CoA + succinate [RHEA:25480]
